L-threonine biosynthesis in Beggiatoa leptomitoformis

Class: Amino-acid biosynthesis. Proteins placed by automatic annotation (unreviewed entries).

Sub-pathway: L-threonine from L-aspartate
Step 1 of 5: aspartate kinase (EC 2.7.2.4). Genes: BLE401_03375 (A0A2N9YBJ2)
  L-aspartate + ATP = 4-phospho-L-aspartate + ADP [RHEA:23776]
Step 2 of 5: aspartate-semialdehyde dehydrogenase (EC 1.2.1.11). Genes: asd (BLE401_18165, A0A2N9YIV5)
  L-aspartate 4-semialdehyde + phosphate + NADP(+) = 4-phospho-L-aspartate + NADPH + H(+) [RHEA:24284]
Step 3 of 5: homoserine dehydrogenase (EC 1.1.1.3). Genes: BLE401_08340 (A0A2N9YDZ3)
  L-homoserine + NAD(+) = L-aspartate 4-semialdehyde + NADH + H(+) [RHEA:15757]
Step 5 of 5: threonine synthase (EC 4.2.3.1). Genes: BLE401_09145 (A0A2N9YEI6)
  O-phospho-L-homoserine + H2O = L-threonine + phosphate [RHEA:10840]
